Protein lipoylation via endogenous pathway in Acuticoccus sediminis

Class: Protein modification. Proteins placed by automatic annotation (unreviewed entries).

Sub-pathway: protein N(6)-(lipoyl)lysine from octanoyl-[acyl-carrier-protein]
Step 1 of 2: lipoyl(octanoyl) transferase (EC 2.3.1.181). Genes: lipB (DLJ53_15705, A0A8B2NSZ6)
  octanoyl-[ACP] + L-lysyl-[protein] = N(6)-octanoyl-L-lysyl-[protein] + holo-[ACP] + H(+) [RHEA:17665]
Step 2 of 2: lipoyl synthase (EC 2.8.1.8). Genes: lipA (DLJ53_26595, A0A8B2NGA5)
  [[Fe-S] cluster scaffold protein carrying a second [4Fe-4S](2+) cluster] + N(6)-octanoyl-L-lysyl-[protein] + 2 oxidized [2Fe-2S]-[ferredoxin] + 2 S-adenosyl-L-methionine + 4 H(+) = [[Fe-S] cluster scaffold protein] + N(6)-[(R)-dihydrolipoyl]-L-lysyl-[protein] + 4 Fe(3+) + 2 hydrogen sulfide + 2 5'-deoxyadenosine + 2 L-methionine + 2 reduced [2Fe-2S]-[ferredoxin] [RHEA:16585]
